Carbohydrate-active enzymes of one genome, by CAZy family (locus or protein name [GenBank protein]).
Glycoside Hydrolases (GH) in 16 proteins; GlycosylTransferases (GT) in 23 proteins; Carbohydrate Esterases (CE) in 3 proteins; Carbohydrate-Binding Modules (CBM) in 2 proteins

GH3 (1): NBW25_08635 (NagZ) [URR84499.1]
GH23 (3): NBW25_05965 [URR84038.1]; NBW25_02180 [URR85368.1]; NBW25_09730 [URR86076.1]
GH25 (2): NBW25_05945 [URR84034.1]; NBW25_15730 [URR86364.1]
GH26 (1): NBW25_15455 [URR86317.1]
GH73 (1): NBW25_00175 [URR85019.1]
GH102 (1): NBW25_03025 [URR85520.1]
GH103 (2): NBW25_12520 [URR86756.1]; NBW25_05940 [URR84033.1]
GH108 (2): NBW25_08130 [URR84422.1]; NBW25_08745 [URR84519.1]
GHnc (3): NBW25_12515 [URR86755.1]; NBW25_11885 [URR86645.1]; NBW25_07065 [URR84232.1]
GT2 (4): NBW25_12685 [URR86784.1]; NBW25_12820 [URR86809.1]; NBW25_11375 [URR84967.1]; NBW25_08370 [URR84452.1]
GT4 (5): NBW25_05675 [URR85978.1]; NBW25_10235 [URR86083.1]; NBW25_09090 (fragment) [URR84581.1]; NBW25_10290 [URR86085.1]; NBW25_08140 [URR84424.1]
GT19 (1): NBW25_07315 (LpxB) [URR84279.1]
GT25 (2): NBW25_05220 [URR85898.1]; NBW25_11255 [URR84946.1]
GT25+GT121 (1): NBW25_09865 [URR86079.1]
GT28 (1): NBW25_06020 (MurG) [URR84048.1]
GT30 (1): NBW25_13190 (WaaA) [URR86871.1]
GT32 (1): NBW25_07485 (fragment) [URR84312.1]
GT51 (3): NBW25_10025 [URR84742.1]; NBW25_08460 [URR84468.1]; NBW25_04425 (MtgA) [URR85766.1]
GT119 (1): NBW25_06015 (FtsW) [URR84047.1]
GTnc (2): NBW25_08145 [URR84425.1]; NBW25_10940 (fragment) [URR84891.1]
CE4 (1): NBW25_11135 (PuuE) [URR84924.1]
CE9 (1): NBW25_13725 (NagA) [URR86965.1]
CE11 (1): NBW25_06055 (LpxC) [URR84055.1]
CBM50 (2): NBW25_08590 [URR84490.1]; NBW25_10705 [URR84850.1]

Together, these records describe Brucella abortus 10736.